# Virion - Hepatitis viruses - Pan troglodytes (chimpanzee)
KEGG pathway ptr03272
Organism: Pan troglodytes (chimpanzee) (Eukaryotes > Animals > Mammals > Primates)
The steps and any description are KEGG's general ones. This genome's genes are matched to them by orthology.
Class: Genetic Information Processing > Information processing in viruses

## Genes
- DPP4 (459689): dipeptidyl peptidase 4 isoform X2 [K01278; EC 3.4.14.5]
- EGFR (463415): epidermal growth factor receptor isoform X2 [K04361; EC 2.7.10.1]
- CLDN24 (100609738): putative claudin-24 [K06087]
- CLDN19 (101059009): claudin-19 isoform X1 [K06087]
- CLDN9 (107966360): claudin-9 [K06087]
- CLDN34 (107971017): claudin-34 isoform X1 [K06087]
- CLDN12 (134807026): claudin-12 isoform X1 [K06087]
- CLDN10 (452626): claudin-10 isoform X2 [K06087]
- CLDN7 (455232): claudin-7 [K06087]
- CLDN5 (458955): claudin-5 [K06087]
- CLDN11 (460846): claudin-11 [K06087]
- CLDN1 (460934): claudin-1 [K06087]
- CLDN4 (463464): claudin-4 [K06087]
- CLDN15 (463619): claudin-15 [K06087]
- CLDN2 (465795): claudin-2 [K06087]
- CLDN6 (467882): claudin-6 [K06087]
- CLDN14 (470085): claudin-14 [K06087]
- CLDN18 (470935): claudin-18 [K06087]
- CLDN20 (472215): claudin-20 [K06087]
- CLDN23 (472693): claudin-23 [K06087]
- CLDN17 (474084): claudin-17 [K06087]
- CLDN8 (474085): claudin-8 [K06087]
- CLDN16 (740268): claudin-16 isoform X1 [K06087]
- CLDN25 (740287): putative claudin-25 [K06087]
- CLDN3 (742734): claudin-3 [K06087]
- CLDN22 (743556): claudin-22 [K06087]
- OCLN (741925): occludin isoform X1 [K06088]
- HSPG2 (100613114): basement membrane-specific heparan sulfate proteoglycan core protein isoform X1 [K06255]
- CD9 (451775): CD9 antigen isoform X1 [K06460]
- CD63 (451969): CD63 antigen [K06497]
- CD81 (449635): CD81 antigen [K06508]
- LAMP2 (737597): lysosome-associated membrane glycoprotein 2 isoform X1 [K06528]
- LAMP1 (737954): lysosome-associated membrane glycoprotein 1 precursor [K06528]
- EPCAM (459214): epithelial cell adhesion molecule [K06737]
- TSG101 (451065): tumor susceptibility gene 101 protein isoform X1 [K12183]
- 101057146: putative charged multivesicular body protein 4B-like protein CHMP4BP1 [K12194]
- CHMP4A (112204088): charged multivesicular body protein 4a [K12194]
- CHMP4B (747134): charged multivesicular body protein 4b [K12194]
- VPS4B (468565): vacuolar protein sorting-associated protein 4B isoform X2 [K12196]
- VPS4A (743569): vacuolar protein sorting-associated protein 4A [K12196]
- CHMP1B (100608454): charged multivesicular body protein 1B [K12197]
- CHMP1A (739819): charged multivesicular body protein 1A [K12197]
- PDCD6IP (470783): programmed cell death 6-interacting protein isoform X2 [K12200]
- LDLR (455722): low-density lipoprotein receptor isoform X1 [K12473]
- SCARB1 (452359): scavenger receptor class B member 1 isoform X1 [K13885]
- SLC10A1 (453001): sodium/bile acid cotransporter [K14341]
- CHMP7 (743221): charged multivesicular body protein 7 isoform X1 [K15053]
- IST1 (745404): vacuolar protein sorting-associated protein IST1 [K19476]
- TGOLN2 (470418): trans-Golgi network integral membrane protein [K27870]
